Pentose phosphate pathway in Streptococcus ictaluri 707 05
Subsystem of EMBL GEMs Streptococcus ictaluri 707 05, a genome-scale metabolic model of Streptococcus ictaluri 707 05. It holds 8 reactions and 10 genes.
The model file names no subsystems; reactions are grouped by the subsystem or pathway that their identifiers have in BiGG, VMH, KEGG or MetaCyc, so a group may be only a fragment of its pathway.

reaction | equation | compartment | EC | gene rule | PMID
EDA: 2-dehydro-3-deoxy-phosphogluconate aldolase | 2-Dehydro-3-deoxy-D-gluconate 6-phosphate => Glyceraldehyde 3-phosphate + Pyruvate | cytosol | 4.1.2.55 | WP_008087510.1 | -
TALA: Transaldolase | Glyceraldehyde 3-phosphate + Sedoheptulose 7-phosphate <=> D-Erythrose 4-phosphate + D-Fructose 6-phosphate | cytosol | 2.2.1.2 | WP_008089748.1 or WP_008089770.1 | -
FBA3: Sedoheptulose 1,7-bisphosphate D-glyceraldehyde-3-phosphate-lyase | Sedoheptulose 1,7-bisphosphate <=> Dihydroxyacetone phosphate + D-Erythrose 4-phosphate | cytosol | 4.1.2.13 | WP_008090329.1 | -
TKT2: Transketolase | D-Erythrose 4-phosphate + D-Xylulose 5-phosphate <=> D-Fructose 6-phosphate + Glyceraldehyde 3-phosphate | cytosol | 2.2.1.1 | WP_008089636.1 or (WP_008089725.1 and WP_008090269.1) | -
TKT1: Transketolase | Alpha-D-Ribose 5-phosphate + D-Xylulose 5-phosphate <=> Glyceraldehyde 3-phosphate + Sedoheptulose 7-phosphate | cytosol | 2.2.1.1 | WP_008089636.1 or (WP_008089725.1 and WP_008090269.1) | -
G6PI: Glucose 6 phosphate isomerase | D-Glucose 6-phosphate <=> Beta D glucose 6 phosphate | cytosol | 5.3.1.9 | WP_008087031.1 | -
RPI: Ribose-5-phosphate isomerase | Alpha-D-Ribose 5-phosphate <=> D-Ribulose 5-phosphate | cytosol | 5.3.1.6 | WP_008088713.1 | -
RPE: Ribulose 5-phosphate 3-epimerase | D-Ribulose 5-phosphate <=> D-Xylulose 5-phosphate | cytosol | 5.1.3.1 | WP_008089848.1 | -

Genes: WP_008087510.1, WP_008090329.1, WP_008087031.1, WP_008089848.1, WP_008088713.1, WP_008089748.1, WP_008089770.1, WP_008089636.1, WP_008089725.1, WP_008090269.1